Organism: Schistocephalus solidus. Proteins placed by automatic annotation (unreviewed entries).

Other members. Genes: SSLN_LOCUS8617 (A0A183SWL9)

Pathway: fatty acid beta-oxidation (lipid metabolism) in Schistocephalus solidus.
